Organism: Nesterenkonia natronophila. Proteins placed by automatic annotation (unreviewed entries).

Sub-pathway: CoA from (R)-pantothenate
Step 1 of 5: pantothenate kinase (EC 2.7.1.33). Genes: coaA (D3250_06240, A0A3A4F2E6)
  (R)-pantothenate + ATP = (R)-4'-phosphopantothenate + ADP + H(+) [RHEA:16373]
Step 3 of 5: phosphopantothenoylcysteine decarboxylase (EC 4.1.1.36); phosphopantothenate--cysteine ligase (CTP) (EC 6.3.2.5). Genes: coaBC (D3250_09810, A0A3A4EZZ9)
  N-[(R)-4-phosphopantothenoyl]-L-cysteine + H(+) = (R)-4'-phosphopantetheine + CO2 [RHEA:16793]
  (R)-4'-phosphopantothenate + L-cysteine + CTP = N-[(R)-4-phosphopantothenoyl]-L-cysteine + CMP + diphosphate + H(+) [RHEA:19397]
Step 4 of 5: pantetheine-phosphate adenylyltransferase (EC 2.7.7.3). Genes: coaD (D3250_11150, A0A3A4EZM9)
  (R)-4'-phosphopantetheine + ATP + H(+) = 3'-dephospho-CoA + diphosphate [RHEA:19801]
Step 5 of 5: dephospho-CoA kinase (EC 2.7.1.24). Genes: coaE (D3250_11075, A0A3A4FZI9)
  3'-dephospho-CoA + ATP = ADP + CoA + H(+) [RHEA:18245]

Pathway: coenzyme A biosynthesis (cofactor biosynthesis) in Nesterenkonia natronophila.
